EMBL GEMs Sphingobium phenoxybenzoativorans SC 3: Butanoate metabolism
Organism: Sphingobium phenoxybenzoativorans SC 3
3 reactions and 4 genes.
The model file names no subsystems; reactions are grouped by the subsystem or pathway that their identifiers have in BiGG, VMH, KEGG or MetaCyc, so a group may be only a fragment of its pathway.

1. Acetoin dehydrogenase (ACTD), EC 1.1.1.303
   NAD+ + R Acetoin → H+ + NADH + Diacetyl  (cytosol)
   Genes: WP_070153640.1

2. Acetoin dehydrogenase (ACTDa)
   NADP+ + R Acetoin → H+ + NADPH + Diacetyl  (cytosol)
   Genes: WP_070153640.1

3. HCO3 equilibration reaction (HCO3E), EC 4.2.1.1
   CO2 + H2O ⇌ H+ + Bicarbonate  (cytosol)
   Genes: WP_070153233.1 or WP_070153313.1 or WP_070153316.1 (can also be spontaneous)

Genes: WP_070153640.1, WP_070153233.1, WP_070153313.1, WP_070153316.1